Path2Models BMID000000140997: Geraniol degradation
Organism: Accumulibacter phosphatis (strain UW-1)
6 reactions and 6 genes.
The model assigns no subsystems; reactions are grouped by the KEGG pathway of their KEGG reaction, so a group may be only a fragment of its pathway. Arrows are two-way because the pipeline did not curate directions.

1. 3-methylcrotonyl-CoA:acetyl-CoA C-acyltransferase (MNXR17834_i), EC 2.3.1.16
   CoA + 5-methyl-3-oxo-4-hexenoyl-CoA ⇌ acetyl-CoA(4-) + 3-methylbut-2-enoyl-CoA  (intracellular)
   Genes: CAP2UW1_3458

2. 7-methyl-3-oxo-6-octenoyl-CoA:acetyl-CoA C-acyltransferase (MNXR60653_i), EC 2.3.1.-, 2.3.1.16
   CoA + 7-methyl-3-oxooct-6-enoyl-CoA OK ⇌ acetyl-CoA(4-) + 5-methylhex-4-enoyl-CoA  (intracellular)
   Genes: CAP2UW1_3458

3. R08092 (MNXR60654_i), EC 1.3.99.-
   FADH2 + (2E)-5-methylhexa-2,4-dienoyl-CoA ⇌ 5-methylhex-4-enoyl-CoA + FAD  (intracellular)
   Genes: CAP2UW1_4332

4. 3-hydroxy-5-methylhex-4-enoyl-CoA:NAD+ oxidoreductase (MNXR17833_i), EC 1.1.1.35
   H(+) + NADH(2-) + 5-methyl-3-oxo-4-hexenoyl-CoA ⇌ 3-hydroxy-5-methylhex-4-enoyl-CoA + NAD(+)  (intracellular)
   Genes: CAP2UW1_3462

5. 3-hydroxy-5-methylhex-4-enoyl-CoA hydro-lyase (MNXR17832_i), EC 4.2.1.-, 4.2.1.17
   H2O + (2E)-5-methylhexa-2,4-dienoyl-CoA ⇌ 3-hydroxy-5-methylhex-4-enoyl-CoA  (intracellular)
   Genes: CAP2UW1_2373 or CAP2UW1_3194 or CAP2UW1_3462

6. 3-hydroxy-3-(4-methylpent-3-en-1-yl)glutaryl-CoA acetate-lyase (7-methyl-3-oxooct-6-enoyl-CoA-forming) (MNXR56735_i), EC 4.1.3.26, 4.1.3.4
   4 H(+) + acetate + 7-methyl-3-oxooct-6-enoyl-CoA OK ⇌ 4 H(+) + 3-hydroxy-3-(4-methylpent-3-en-1-yl)glutaryl-CoA(5-)  (intracellular)
   Genes: CAP2UW1_4325

Genes: CAP2UW1_3458, CAP2UW1_3462, CAP2UW1_4332, CAP2UW1_2373, CAP2UW1_3194, CAP2UW1_4325